Transport, Inner Membrane in Agrococcus casei LMG 22410
Subsystem of EMBL GEMs Agrococcus casei LMG 22410, a genome-scale metabolic model of Agrococcus casei LMG 22410. It holds 88 reactions and 43 genes.
The model file names no subsystems; reactions are grouped by the subsystem or pathway that their identifiers have in BiGG, VMH, KEGG or MetaCyc, so a group may be only a fragment of its pathway.

1. 1,2 diacylglycerol transport via flipping (periplasm to cytoplasm, n-C16:1) (12DGR161tipp)
   1,2-Diacyl-sn-glycerol (dihexadec-9-enoyl, n-C16:1) [periplasm] -> 1,2-Diacyl-sn-glycerol (dihexadec-9-enoyl, n-C16:1) [cytosol]

2. 1,2 diacylglycerol transport via flipping (periplasm to cytoplasm, n-C18:1) (12DGR181tipp)
   1,2-Diacyl-sn-glycerol (dioctadec-11-enoyl, n-C18:1) [periplasm] -> 1,2-Diacyl-sn-glycerol (dioctadec-11-enoyl, n-C18:1) [cytosol]

3. 2-Acyl-sn-glycero-3-phosphoethanolamine (n-C12:0) transporter via facilitated diffusion (periplasm) (2AGPE120tipp)
   2-Acyl-sn-glycero-3-phosphoethanolamine (n-C12:0) [periplasm] -> 2-Acyl-sn-glycero-3-phosphoethanolamine (n-C12:0) [cytosol]

4. 2-Acyl-sn-glycero-3-phosphoethanolamine (n-C14:0) transporter via facilitated diffusion (periplasm) (2AGPE140tipp)
   2-Acyl-sn-glycero-3-phosphoethanolamine (n-C14:0) [periplasm] -> 2-Acyl-sn-glycero-3-phosphoethanolamine (n-C14:0) [cytosol]

5. 2-Acyl-sn-glycero-3-phosphoethanolamine (n-C14:1) transporter via facilitated diffusion (periplasm) (2AGPE141tipp)
   2-Acyl-sn-glycero-3-phosphoethanolamine (n-C14:1) [periplasm] -> 2-Acyl-sn-glycero-3-phosphoethanolamine (n-C14:1) [cytosol]

6. 2-Acyl-sn-glycero-3-phosphoethanolamine (n-C16:0) transporter via facilitated diffusion (periplasm) (2AGPE160tipp)
   2-Acyl-sn-glycero-3-phosphoethanolamine (n-C16:0) [periplasm] -> 2-Acyl-sn-glycero-3-phosphoethanolamine (n-C16:0) [cytosol]

7. 2-Acyl-sn-glycero-3-phosphoethanolamine (n-C16:1) transporter via facilitated diffusion (periplasm) (2AGPE161tipp)
   2-Acyl-sn-glycero-3-phosphoethanolamine (n-C16:1) [periplasm] -> 2-Acyl-sn-glycero-3-phosphoethanolamine (n-C16:1) [cytosol]

8. 2-Acyl-sn-glycero-3-phosphoethanolamine (n-C18:0) transporter via facilitated diffusion (periplasm) (2AGPE180tipp)
   2-Acyl-sn-glycero-3-phosphoethanolamine (n-C18:0) [periplasm] -> 2-Acyl-sn-glycero-3-phosphoethanolamine (n-C18:0) [cytosol]

9. 2-Acyl-sn-glycero-3-phosphoethanolamine (n-C18:1) transporter via facilitated diffusion (periplasm) (2AGPE181tipp)
   2-Acyl-sn-glycero-3-phosphoethanolamine (n-C18:1) [periplasm] -> 2-Acyl-sn-glycero-3-phosphoethanolamine (n-C18:1) [cytosol]

10. 2-Acyl-sn-glycero-3-phosphoglycerol (n-C12:0) transporter via facilitated diffusion (periplasm) (2AGPG120tipp)
   2-Acyl-sn-glycero-3-phosphoglycerol (n-C12:0) [periplasm] -> 2-Acyl-sn-glycero-3-phosphoglycerol (n-C12:0) [cytosol]

11. 2-Acyl-sn-glycero-3-phosphoglycerol (n-C18:0) transporter via facilitated diffusion (periplasm) (2AGPG180tipp)
   2-Acyl-sn-glycero-3-phosphoglycerol (n-C18:0) [periplasm] -> 2-Acyl-sn-glycero-3-phosphoglycerol (n-C18:0) [cytosol]

12. 4 hydroxyphenylacetate transport in via proton symport periplasm (4HOXPACt2pp)
   H+ [periplasm] + 4-Hydroxyphenylacetate [periplasm] -> H+ [cytosol] + 4-Hydroxyphenylacetate [cytosol]
   Genes: CZ674_RS02205 or CZ674_RS05705

13. 5-Dehydro-D-gluconate transport via proton symport, reversible (periplasm) (5DGLCNt2rpp)
   5-Dehydro-D-gluconate [periplasm] + H+ [periplasm] <-> 5-Dehydro-D-gluconate [cytosol] + H+ [cytosol]
   Genes: CZ674_RS06725

14. Acetoacetate transport via proton symport  (periplasm) (ACACt2pp)
   Acetoacetate [periplasm] + H+ [periplasm] <-> Acetoacetate [cytosol] + H+ [cytosol]
   Genes: WP_086990578.1

15. 2-oxoglutarate reversible transport via symport (periplasm) (AKGt2rpp)
   2-Oxoglutarate [periplasm] + H+ [periplasm] <-> 2-Oxoglutarate [cytosol] + H+ [cytosol]
   Genes: CZ674_RS09980

16. L-arabinose transport via proton antiport (periplasm) (ARBt3ipp)
   L-Arabinose [cytosol] + H+ [periplasm] -> H+ [cytosol] + L-Arabinose [periplasm]
   Genes: WP_086990915.1

17. L-arginine transport via ABC system (periplasm) (ARGabcpp), EC 3.6.3.21
   ATP [cytosol] + H2O [cytosol] + L-Arginine [periplasm] -> ADP [cytosol] + L-Arginine [cytosol] + H+ [cytosol] + Phosphate [cytosol]
   Genes: CZ674_RS00440 and CZ674_RS10555

18. Arsenite transporter via sodium antiport (periplasm) (ASO3t4pp)
   Arsenite [cytosol] + Sodium [periplasm] -> Sodium [cytosol] + Arsenite [periplasm]
   Genes: WP_086990183.1

19. Butanesulfonate transport via ABC system (periplasm) (BUTSO3abcpp)
   ATP [cytosol] + H2O [cytosol] + Butanesulfonate [periplasm] -> ADP [cytosol] + Butanesulfonate [cytosol] + H+ [cytosol] + Phosphate [cytosol]
   Genes: WP_086992504.1 and CZ674_RS10625 and CZ674_RS10630

20. Butyrate transport via proton symport, reversible (periplasm) (BUTt2rpp)
   Butyrate (n-C4:0) [periplasm] + H+ [periplasm] <-> Butyrate (n-C4:0) [cytosol] + H+ [cytosol]
   Genes: WP_086990578.1

21. Butyrate transport via sodium symport (periplasm) (BUTt4pp)
   Butyrate (n-C4:0) [periplasm] + Sodium [periplasm] -> Butyrate (n-C4:0) [cytosol] + Sodium [cytosol]

22. Catechol transport via diffusion   periplasm (CATECHOLtpp)
   Catechol [periplasm] <-> Catechol [cytosol]

23. CITt kt (CITt_kt)
   Citrate [periplasm] + H+ [periplasm] -> Citrate [cytosol] + H+ [cytosol]
   Genes: CZ674_RS09980

24. D-carnitine transport via ABC system (periplasm) (CRNDabcpp)
   ATP [cytosol] + H2O [cytosol] + D-Carnitine [periplasm] -> ADP [cytosol] + D-Carnitine [cytosol] + H+ [cytosol] + Phosphate [cytosol]

25. D-carnitine outward transport (H+ antiport) (CRNDt2rpp)
   D-Carnitine [periplasm] + H+ [periplasm] <-> D-Carnitine [cytosol] + H+ [cytosol]
   Genes: CZ674_RS12950

26. L-carnitine outward transport (H+ antiport) (CRNt2rpp)
   L-Carnitine [periplasm] + H+ [periplasm] <-> L-Carnitine [cytosol] + H+ [cytosol]
   Genes: CZ674_RS12950

27. Crotonobetaine transport via ABC system (periplasm) (CTBTabcpp)
   ATP [cytosol] + H2O [cytosol] + Crotonobetaine [periplasm] -> ADP [cytosol] + Crotonobetaine [cytosol] + H+ [cytosol] + Phosphate [cytosol]

28. Cronobetaine outward transport (H+ antiport) (CTBTt2rpp)
   Crotonobetaine [periplasm] + H+ [periplasm] <-> Crotonobetaine [cytosol] + H+ [cytosol]
   Genes: CZ674_RS12950

29. D-alanine transport in via proton symport (periplasm) (DALAt2pp)
   D-Alanine [periplasm] + H+ [periplasm] -> D-Alanine [cytosol] + H+ [cytosol]

30. D-arabinose transport via proton antiport (periplasm) (DARBt3ipp)
   H+ [periplasm] + D Arabinose [cytosol] -> H+ [cytosol] + D Arabinose [periplasm]
   Genes: CZ674_RS00845 or WP_086990915.1

31. Ethanesulfonate transport via ABC system (periplasm) (ETHSO3abcpp)
   ATP [cytosol] + H2O [cytosol] + Ethanesulfonate [periplasm] -> ADP [cytosol] + Ethanesulfonate [cytosol] + H+ [cytosol] + Phosphate [cytosol]
   Genes: (CZ674_RS08780 and CZ674_RS08785 and WP_086992158.1) or (WP_086992504.1 and CZ674_RS10625 and CZ674_RS10630)

32. Fatty-acid--CoA ligase (butanoate transport via vectoral Co-A coupling) (FACOAL40t2pp)
   ATP [cytosol] + CoA [cytosol] + Butyrate (n-C4:0) [periplasm] + H+ [periplasm] -> AMP [cytosol] + Butanoyl-CoA [cytosol] + H+ [cytosol] + Diphosphate [cytosol]
   Genes: WP_086991480.1

33. Iron(II) transport out via antiport (periplasm) (FE2t4pp)
   Fe2+ [cytosol] + H+ [periplasm] + Potassium [periplasm] -> H+ [cytosol] + Potassium [cytosol] + Fe2+ [periplasm]

34. D-gluconate transport via proton symport, reversible (periplasm) (GLCNt2rpp)
   D-Gluconate [periplasm] + H+ [periplasm] <-> D-Gluconate [cytosol] + H+ [cytosol]
   Genes: CZ674_RS06725

35. D-glucose transport in via proton symport (periplasm) (GLCt2pp)
   D-Glucose [periplasm] + H+ [periplasm] -> D-Glucose [cytosol] + H+ [cytosol]
   Genes: CZ674_RS10740

36. Glycine betaine transport via proton symport (periplasm) (GLYBt2pp)
   Glycine betaine [periplasm] + H+ [periplasm] -> Glycine betaine [cytosol] + H+ [cytosol]
   Genes: CZ674_RS12950

37. Sn-Glycerol 3-phosphate transport via ABC system (periplasm) (GLYC3Pabcpp), EC 3.6.3.20
   ATP [cytosol] + H2O [cytosol] + Glycerol 3-phosphate [periplasm] -> ADP [cytosol] + Glycerol 3-phosphate [cytosol] + H+ [cytosol] + Phosphate [cytosol]

38. Glycerol transport via channel (periplasm) (GLYCtpp)
   Glycerol [cytosol] <-> Glycerol [periplasm]
   Genes: none (spontaneous)

39. H2O transport via diffusion (periplasm) (H2Otpp)
   H2O [periplasm] <-> H2O [cytosol]
   Genes: none (spontaneous)

40. Hexanoate transport via proton symport, reversible (periplasm) (HEXt2rpp)
   H+ [periplasm] + Hexanoate (n-C6:0) [periplasm] <-> H+ [cytosol] + Hexanoate (n-C6:0) [cytosol]
   Genes: WP_086990578.1

41. L-histidine transport via ABC system (periplasm) (HISabcpp), EC 3.6.3.21
   ATP [cytosol] + H2O [cytosol] + L-Histidine [periplasm] -> ADP [cytosol] + H+ [cytosol] + L-Histidine [cytosol] + Phosphate [cytosol]
   Genes: (CZ674_RS00440 and CZ674_RS10555) or (CZ674_RS03900 and WP_086991218.1 and CZ674_RS03910 and CZ674_RS03915 and WP_086991297.1)

42. ICITt kt (ICITt_kt)
   H+ [periplasm] + Isocitrate [periplasm] <-> H+ [cytosol] + Isocitrate [cytosol]
   Genes: CZ674_RS09980

43. L-idonate transport via proton symport, reversible (periplasm) (IDONt2rpp), EC 3.6.3
   H+ [periplasm] + L-Idonate [periplasm] <-> H+ [cytosol] + L-Idonate [cytosol]
   Genes: CZ674_RS06725

44. Isethionate transport via ABC system (periplasm) (ISETACabcpp)
   ATP [cytosol] + H2O [cytosol] + Isethionic acid [periplasm] -> ADP [cytosol] + H+ [cytosol] + Isethionic acid [cytosol] + Phosphate [cytosol]
   Genes: (CZ674_RS08780 and CZ674_RS08785 and WP_086992158.1) or (WP_086992504.1 and CZ674_RS10625 and CZ674_RS10630)

45. L-leucine transport via ABC system (periplasm) (LEUabcpp)
   ATP [cytosol] + H2O [cytosol] + L-Leucine [periplasm] -> ADP [cytosol] + H+ [cytosol] + L-Leucine [cytosol] + Phosphate [cytosol]
   Genes: CZ674_RS03900 and WP_086991218.1 and CZ674_RS03910 and CZ674_RS03915 and WP_086991297.1

46. L-lysine transport via ABC system (periplasm) (LYSabcpp), EC 3.6.3.21
   ATP [cytosol] + H2O [cytosol] + L-Lysine [periplasm] -> ADP [cytosol] + H+ [cytosol] + L-Lysine [cytosol] + Phosphate [cytosol]
   Genes: CZ674_RS00440 and CZ674_RS10555

47. Manganese (Mn+2) transport in via proton symport (periplasm) (MNt2pp)
   H+ [periplasm] + Mn2+ [periplasm] -> H+ [cytosol] + Mn2+ [cytosol]
   Genes: CZ674_RS10450 and CZ674_RS10455 and CZ674_RS10460

48. Phosphatidate transport via ABC system (n-C14:1, periplasm) (PA141abcpp)
   ATP [cytosol] + H2O [cytosol] + 1,2-ditetradec-7-enoyl-sn-glycerol 3-phosphate [cytosol] -> ADP [cytosol] + H+ [cytosol] + Phosphate [cytosol] + 1,2-ditetradec-7-enoyl-sn-glycerol 3-phosphate [periplasm]
   Genes: CZ674_RS11250 or CZ674_RS11945

49. Phosphatidate transport via ABC system (n-C16:0, periplasm) (PA160abcpp)
   ATP [cytosol] + H2O [cytosol] + 1,2-dihexadecanoyl-sn-glycerol 3-phosphate [cytosol] -> ADP [cytosol] + H+ [cytosol] + Phosphate [cytosol] + 1,2-dihexadecanoyl-sn-glycerol 3-phosphate [periplasm]
   Genes: CZ674_RS11250 or CZ674_RS11945

50. Phosphatidate transport via ABC system (n-C16:1, periplasm) (PA161abcpp)
   ATP [cytosol] + H2O [cytosol] + 1,2-dihexadec-9-enoyl-sn-glycerol 3-phosphate [cytosol] -> ADP [cytosol] + H+ [cytosol] + Phosphate [cytosol] + 1,2-dihexadec-9-enoyl-sn-glycerol 3-phosphate [periplasm]
   Genes: CZ674_RS11250 or CZ674_RS11945

51. Phosphatidate transport via ABC system (n-C18:0, periplasm) (PA180abcpp)
   ATP [cytosol] + H2O [cytosol] + 1,2-dioctadecanoyl-sn-glycerol 3-phosphate [cytosol] -> ADP [cytosol] + H+ [cytosol] + Phosphate [cytosol] + 1,2-dioctadecanoyl-sn-glycerol 3-phosphate [periplasm]
   Genes: CZ674_RS11250 or CZ674_RS11945

52. Phosphatidate transport via ABC system (n-C18:1, periplasm) (PA181abcpp)
   ATP [cytosol] + H2O [cytosol] + 1,2-dioctadec-11-enoyl-sn-glycerol 3-phosphate [cytosol] -> ADP [cytosol] + H+ [cytosol] + Phosphate [cytosol] + 1,2-dioctadec-11-enoyl-sn-glycerol 3-phosphate [periplasm]
   Genes: CZ674_RS11250 or CZ674_RS11945

53. Phenylacetic acid transport via sodium symport MSF (PACt3)
   Sodium [periplasm] + Phenylacetic acid [periplasm] <-> Sodium [cytosol] + Phenylacetic acid [cytosol]

54. Phosphatidylethanolamine transport via ABC system (n-C12:0, periplasm) (PE120abcpp)
   ATP [cytosol] + H2O [cytosol] + Phosphatidylethanolamine (didodecanoyl, n-C12:0) [cytosol] -> ADP [cytosol] + H+ [cytosol] + Phosphate [cytosol] + Phosphatidylethanolamine (didodecanoyl, n-C12:0) [periplasm]
   Genes: CZ674_RS11250 or CZ674_RS11945

55. Phosphatidylethanolamine transport via ABC system (n-C14:0, periplasm) (PE140abcpp)
   ATP [cytosol] + H2O [cytosol] + Phosphatidylethanolamine (ditetradecanoyl, n-C14:0) [cytosol] -> ADP [cytosol] + H+ [cytosol] + Phosphate [cytosol] + Phosphatidylethanolamine (ditetradecanoyl, n-C14:0) [periplasm]
   Genes: CZ674_RS11250 or CZ674_RS11945

56. Phosphatidylethanolamine transport via ABC system (n-C14:1, periplasm) (PE141abcpp)
   ATP [cytosol] + H2O [cytosol] + Phosphatidylethanolamine (ditetradec-7-enoyl, n-C14:1) [cytosol] -> ADP [cytosol] + H+ [cytosol] + Phosphate [cytosol] + Phosphatidylethanolamine (ditetradec-7-enoyl, n-C14:1) [periplasm]
   Genes: CZ674_RS11250 or CZ674_RS11945

57. Phosphatidylethanolamine transport via ABC system (n-C16:0, periplasm) (PE160abcpp)
   ATP [cytosol] + H2O [cytosol] + Phosphatidylethanolamine (dihexadecanoyl, n-C16:0) [cytosol] -> ADP [cytosol] + H+ [cytosol] + Phosphate [cytosol] + Phosphatidylethanolamine (dihexadecanoyl, n-C16:0) [periplasm]
   Genes: CZ674_RS11250 or CZ674_RS11945

58. Phosphatidylethanolamine transport via ABC system (n-C16:1, periplasm) (PE161abcpp)
   ATP [cytosol] + H2O [cytosol] + Phosphatidylethanolamine (dihexadec-9enoyl, n-C16:1) [cytosol] -> ADP [cytosol] + H+ [cytosol] + Phosphate [cytosol] + Phosphatidylethanolamine (dihexadec-9enoyl, n-C16:1) [periplasm]
   Genes: CZ674_RS11250 or CZ674_RS11945

59. Phosphatidylethanolamine transport via ABC system (n-C18:0, periplasm) (PE180abcpp)
   ATP [cytosol] + H2O [cytosol] + Phosphatidylethanolamine (dioctadecanoyl, n-C18:0) [cytosol] -> ADP [cytosol] + H+ [cytosol] + Phosphate [cytosol] + Phosphatidylethanolamine (dioctadecanoyl, n-C18:0) [periplasm]
   Genes: CZ674_RS11250 or CZ674_RS11945

60. Phosphatidylethanolamine transport via ABC system (n-C18:1, periplasm) (PE181abcpp)
   ATP [cytosol] + H2O [cytosol] + Phosphatidylethanolamine (dioctadec-11-enoyl, n-C18:1) [cytosol] -> ADP [cytosol] + H+ [cytosol] + Phosphate [cytosol] + Phosphatidylethanolamine (dioctadec-11-enoyl, n-C18:1) [periplasm]
   Genes: CZ674_RS11250 or CZ674_RS11945

61. Phosphatidylglycerol transport via ABC system (n-C12:0, periplasm) (PG120abcpp)
   ATP [cytosol] + H2O [cytosol] + Phosphatidylglycerol (didodecanoyl, n-C12:0) [cytosol] -> ADP [cytosol] + H+ [cytosol] + Phosphate [cytosol] + Phosphatidylglycerol (didodecanoyl, n-C12:0) [periplasm]
   Genes: CZ674_RS11250 or CZ674_RS11945

62. Phosphatidylglycerol transport via ABC system (n-C14:0, periplasm) (PG140abcpp)
   ATP [cytosol] + H2O [cytosol] + Phosphatidylglycerol (ditetradecanoyl, n-C14:0) [cytosol] -> ADP [cytosol] + H+ [cytosol] + Phosphate [cytosol] + Phosphatidylglycerol (ditetradecanoyl, n-C14:0) [periplasm]
   Genes: CZ674_RS11250 or CZ674_RS11945

63. Phosphatidylglycerol transport via ABC system (n-C14:1, periplasm) (PG141abcpp)
   ATP [cytosol] + H2O [cytosol] + Phosphatidylglycerol (ditetradec-7-enoyl, n-C14:1) [cytosol] -> ADP [cytosol] + H+ [cytosol] + Phosphate [cytosol] + Phosphatidylglycerol (ditetradec-7-enoyl, n-C14:1) [periplasm]
   Genes: CZ674_RS11250 or CZ674_RS11945

64. Phosphatidylglycerol transport via ABC system (n-C16:0, periplasm) (PG160abcpp)
   ATP [cytosol] + H2O [cytosol] + Phosphatidylglycerol (dihexadecanoyl, n-C16:0) [cytosol] -> ADP [cytosol] + H+ [cytosol] + Phosphate [cytosol] + Phosphatidylglycerol (dihexadecanoyl, n-C16:0) [periplasm]
   Genes: CZ674_RS11250 or CZ674_RS11945

65. Phosphatidylglycerol transport via ABC system (n-C16:1, periplasm) (PG161abcpp)
   ATP [cytosol] + H2O [cytosol] + Phosphatidylglycerol (dihexadec-9-enoyl, n-C16:1) [cytosol] -> ADP [cytosol] + H+ [cytosol] + Phosphate [cytosol] + Phosphatidylglycerol (dihexadec-9-enoyl, n-C16:1) [periplasm]
   Genes: CZ674_RS11250 or CZ674_RS11945

66. Phosphatidylglycerol transport via ABC system (n-C18:0, periplasm) (PG180abcpp)
   ATP [cytosol] + H2O [cytosol] + Phosphatidylglycerol (dioctadecanoyl, n-C18:0) [cytosol] -> ADP [cytosol] + H+ [cytosol] + Phosphate [cytosol] + Phosphatidylglycerol (dioctadecanoyl, n-C18:0) [periplasm]
   Genes: CZ674_RS11250 or CZ674_RS11945

67. Phosphatidylglycerol transport via ABC system (n-C18:1, periplasm) (PG181abcpp)
   ATP [cytosol] + H2O [cytosol] + Phosphatidylglycerol (dioctadec-11-enoyl, n-C18:1) [cytosol] -> ADP [cytosol] + H+ [cytosol] + Phosphate [cytosol] + Phosphatidylglycerol (dioctadec-11-enoyl, n-C18:1) [periplasm]
   Genes: CZ674_RS11250 or CZ674_RS11945

68. Phosphatidylglycerophosphate transport via ABC system (n-C16:0, periplasm) (PGP160abcpp)
   ATP [cytosol] + H2O [cytosol] + Phosphatidylglycerophosphate (dihexadecanoyl, n-C16:0) [cytosol] -> ADP [cytosol] + H+ [cytosol] + Phosphate [cytosol] + Phosphatidylglycerophosphate (dihexadecanoyl, n-C16:0) [periplasm]
   Genes: CZ674_RS11250 or CZ674_RS11945

69. Protoheme transport via ABC system (periplasm) (PHEMEabcpp), EC 3.6.3.41
   ATP [cytosol] + H2O [cytosol] + Protoheme [cytosol] -> ADP [cytosol] + H+ [cytosol] + Phosphate [cytosol] + Protoheme [periplasm]

70. L-proline transport via ABC system (periplasm) (PROabcpp)
   ATP [cytosol] + H2O [cytosol] + L-Proline [periplasm] -> ADP [cytosol] + H+ [cytosol] + Phosphate [cytosol] + L-Proline [cytosol]
   Genes: CZ674_RS03900 and WP_086991218.1 and CZ674_RS03910 and CZ674_RS03915 and WP_086991297.1

71. L-proline reversible transport via proton symport (periplasm) (PROt2rpp)
   H+ [periplasm] + L-Proline [periplasm] <-> H+ [cytosol] + L-Proline [cytosol]
   Genes: CZ674_RS12950

72. Putrescine transport via ABC system (periplasm) (PTRCabcpp), EC 3.6.3.31
   ATP [cytosol] + H2O [cytosol] + Putrescine [periplasm] -> ADP [cytosol] + H+ [cytosol] + Phosphate [cytosol] + Putrescine [cytosol]
   Genes: WP_086990514.1

73. D-ribose transport via ABC system (periplasm) (RIBabcpp), EC 3.6.3.17
   ATP [cytosol] + H2O [cytosol] + D-Ribose [periplasm] -> ADP [cytosol] + H+ [cytosol] + Phosphate [cytosol] + D-Ribose [cytosol]
   Genes: WP_086992425.1

74. Salmochelin S4 transport via ABC system periplasm (SALCHS4abcpp)
   ATP [cytosol] + H2O [cytosol] + Salmochelin-S4 [cytosol] -> ADP [cytosol] + H+ [cytosol] + Phosphate [cytosol] + Salmochelin-S4 [periplasm]
   Genes: CZ674_RS11250

75. L-serine reversible transport via proton symport (periplasm) (SERt2rpp)
   H+ [periplasm] + L-Serine [periplasm] <-> H+ [cytosol] + L-Serine [cytosol]

76. Shikimate transport in via proton symport (periplasm) (SKMt2pp)
   H+ [periplasm] + Shikimate [periplasm] -> H+ [cytosol] + Shikimate [cytosol]
   Genes: WP_086992025.1 or CZ674_RS13675

77. Taurine transport via ABC system (periplasm) (TAURabcpp), EC 3.6.3.36
   ATP [cytosol] + H2O [cytosol] + Taurine [periplasm] -> ADP [cytosol] + H+ [cytosol] + Phosphate [cytosol] + Taurine [cytosol]
   Genes: (CZ674_RS08780 and CZ674_RS08785 and WP_086992158.1) or (WP_086992504.1 and CZ674_RS10625 and CZ674_RS10630)

78. Uracil transport in via proton symport (periplasm) (URAt2pp)
   H+ [periplasm] + Uracil [periplasm] -> H+ [cytosol] + Uracil [cytosol]
   Genes: CZ674_RS00590

79. Arsenate reversible transport via symport (periplasm) (ASO4rt2rpp)
   H+ [periplasm] + Arsenate [periplasm] <-> Arsenate [cytosol] + H+ [cytosol]

80. Arsenate transporter via sodium antiport (periplasm) (ASO4t4pp)
   Arsenate [cytosol] + Sodium [periplasm] -> Sodium [cytosol] + Arsenate [periplasm]
   Genes: WP_086990183.1

81. Glutathione export via ABC system (cytoplasm to periplasm) (GTHRDabc2pp)
   ATP [cytosol] + Reduced glutathione [cytosol] + H2O [cytosol] -> ADP [cytosol] + H+ [cytosol] + Phosphate [cytosol] + Reduced glutathione [periplasm]
   Genes: WP_084644369.1

82. Reduced glutathione via ABC system (periplasm) (GTHRDabcpp)
   ATP [cytosol] + H2O [cytosol] + Reduced glutathione [periplasm] -> ADP [cytosol] + Reduced glutathione [cytosol] + H+ [cytosol] + Phosphate [cytosol]
   Genes: (CZ674_RS01540 and CZ674_RS07890 and CZ674_RS07900 and WP_086992054.1) or (CZ674_RS01540 and CZ674_RS07900 and CZ674_RS08305 and WP_086992054.1) or (CZ674_RS07870 and CZ674_RS07890 and CZ674_RS07900 and WP_086992054.1)

83. Lactose transport via proton aniport (periplasm) (LCTSt3ipp)
   Lactose [cytosol] + H+ [periplasm] -> H+ [cytosol] + Lactose [periplasm]
   Genes: WP_086990915.1

84. Lactose transport via proton symport (periplasm) (LCTStpp)
   H+ [periplasm] + Lactose [periplasm] <-> H+ [cytosol] + Lactose [cytosol]

85. Melibiose transport in via symport (periplasm) (MELIBt2pp)
   H+ [periplasm] + Melibiose [periplasm] -> H+ [cytosol] + Melibiose [cytosol]

86. Melibiose transport in via antiport (periplasm) (MELIBt3ipp)
   Melibiose [cytosol] + H+ [periplasm] -> H+ [cytosol] + Melibiose [periplasm]
   Genes: WP_086990915.1

87. L-threonine transport via ABC system (periplasm) (THRabcpp)
   ATP [cytosol] + H2O [cytosol] + L-Threonine [periplasm] -> ADP [cytosol] + H+ [cytosol] + Phosphate [cytosol] + L-Threonine [cytosol]

88. L-threonine efflux transport via proton antiport (periplasm) (THRt2pp)
   L-Threonine [cytosol] + H+ [periplasm] -> H+ [cytosol] + L-Threonine [periplasm]
   Genes: WP_086990752.1 or CZ674_RS02410

Genes: CZ674_RS02205, CZ674_RS05705, CZ674_RS06725, WP_086990578.1, CZ674_RS09980, WP_086990915.1, CZ674_RS00440, CZ674_RS10555, WP_086990183.1, WP_086992504.1, CZ674_RS10625, CZ674_RS10630, CZ674_RS12950, CZ674_RS00845, CZ674_RS08780, CZ674_RS08785, WP_086992158.1, WP_086991480.1, CZ674_RS10740, WP_084644369.1, CZ674_RS01540, CZ674_RS07890, CZ674_RS07900, WP_086992054.1, CZ674_RS08305, CZ674_RS07870, CZ674_RS03900, WP_086991218.1, CZ674_RS03910, CZ674_RS03915, WP_086991297.1, CZ674_RS10450, CZ674_RS10455, CZ674_RS10460, CZ674_RS11250, CZ674_RS11945, WP_086990514.1, WP_086992425.1, WP_086992025.1, CZ674_RS13675, WP_086990752.1, CZ674_RS02410, CZ674_RS00590